Glutathione metabolism in Flavobacterium branchiophilum FL-15

Class: Sulfur metabolism. Proteins placed by automatic annotation (unreviewed entries).

Member: gamma-glutamyltransferase (EC 2.3.2.2); glutathione gamma-glutamate hydrolase (EC 3.4.19.13). Genes: ggt1 (FBFL15_1243, G2Z0D6)
  an N-terminal (5-L-glutamyl)-[peptide] + an alpha-amino acid = 5-L-glutamyl amino acid + an N-terminal L-alpha-aminoacyl-[peptide] [RHEA:23904]
  an S-substituted glutathione + H2O = an S-substituted L-cysteinylglycine + L-glutamate [RHEA:59468]
  glutathione + H2O = L-cysteinylglycine + L-glutamate [RHEA:28807]
Member: glutathione gamma-glutamate hydrolase (EC 3.4.19.13); gamma-glutamyltransferase (EC 2.3.2.2). Genes: ggt2 (FBFL15_1713, G2Z1K5)
  an S-substituted glutathione + H2O = an S-substituted L-cysteinylglycine + L-glutamate [RHEA:59468]
  an N-terminal (5-L-glutamyl)-[peptide] + an alpha-amino acid = 5-L-glutamyl amino acid + an N-terminal L-alpha-aminoacyl-[peptide] [RHEA:23904]
  glutathione + H2O = L-cysteinylglycine + L-glutamate [RHEA:28807]
